EMBL GEMs Pseudomonas citronellolis SJTE 3: Sulfur metabolism
Organism: Pseudomonas citronellolis SJTE 3
5 reactions and 5 genes.
The model file names no subsystems; reactions are grouped by the subsystem or pathway that their identifiers have in BiGG, VMH, KEGG or MetaCyc, so a group may be only a fragment of its pathway.

1. Adenosine 5'-phosphosulfate reductase; (APSR), EC 1.8.4.10
   Adenosine 5'-phosphosulfate + Reduced thioredoxin → AMP + 2 H+ + Sulfite + Oxidized thioredoxin  (cytosol)
   Genes: WP_009623286.1

2. Sulfite reductase (NADPH2) (SULRi), EC 1.8.1.2
   5 H+ + 3 Nicotinamide adenine dinucleotide phosphate - reduced + Sulfite → 3 H2O + Hydrogen sulfide + 3 Nicotinamide adenine dinucleotide phosphate  (cytosol)
   Genes: WP_064582036.1 and WP_064583621.1

3. FMNH2 dependent monooxygenase (FDMOtau)
   Reduced FMN + O2 + Taurine → Aminoacetaldehyde + FMN + H+ + H2O + Sulfite  (cytosol)
   Genes: WP_043272100.1

4. Aminoacetaldehyde oxidation (ALDD31)
   Aminoacetaldehyde + H2O + Nicotinamide adenine dinucleotide → Glycine + 2 H+ + Nicotinamide adenine dinucleotide - reduced  (cytosol)
   Genes: WP_064583996.1

5. Metanesulfonate reductase  NADPH2 (MSULR), EC 1.8.2.2
   3 H2O + 3 Nicotinamide adenine dinucleotide phosphate + Methanethiol ⇌ 4 H+ + Methanesulfonate + 3 Nicotinamide adenine dinucleotide phosphate - reduced  (cytosol)